Ascorbate and aldarate metabolism - Dipodomys ordii (Ord's kangaroo rat)
KEGG pathway dord00053
Organism: Dipodomys ordii (Ord's kangaroo rat) (Eukaryotes > Animals > Mammals > Rodents)
Projected from a reference pathway through KEGG orthologs, so not all of it need apply to this organism.
Class: Metabolism > Carbohydrate metabolism

Ascorbate biosynthesis, animals, glucose-1P => ascorbate (module M00129, complete in this genome):
1) D-Glucose 1-phosphate => UDP-glucose. UTP + D-Glucose 1-phosphate <=> Diphosphate + UDP-glucose (R00289, EC 2.7.7.9). Catalysed by UTP--glucose-1-phosphate uridylyltransferase: Ugp2 (105990201).
2) UDP-glucose => UDP-glucuronate. UDP-glucose + H2O + 2 NAD+ <=> UDP-glucuronate + 2 NADH + 2 H+ (R00286, EC 1.1.1.22). Catalysed by UDPglucose 6-dehydrogenase: Ugdh (105980168).
3) UDP-glucuronate <=> beta-D-Glucuronoside. UDP-glucuronate + ROH <=> UDP + beta-D-Glucuronoside (R01383, EC 2.4.1.17). Catalysed by glucuronosyltransferase: 105980109, 105980125, 105980211, 105980274, 105980275, 105980276, 105988433, 105988435, Ugt2a1 (105988436), 105988494, 105988496, 105988497, 105988499, 105988500, 105988501, 105988504, 106002380, 106002475, 106002724.
4) beta-D-Glucuronoside => D-Glucuronate. H2O + beta-D-Glucuronoside <=> D-Glucuronate + Alcohol (R01478, EC 3.2.1.31). Catalysed by beta-glucuronidase: Gusb (105998493); klotho: Kl (105993897).
5) D-Glucuronate <=> L-Gulonate. L-Gulonate + NADP+ <=> D-Glucuronate + NADPH + H+ (R01481, EC 1.1.1.2). Catalysed by alcohol dehydrogenase (NADP+): Akr1a1 (105986123).
6) L-Gulonate <=> L-Gulono-1,4-lactone. L-Gulono-1,4-lactone + H2O <=> L-Gulonate (R02933, EC 3.1.1.17). Catalysed by gluconolactonase: Rgn (106000297).
7) L-Gulono-1,4-lactone => Ascorbate. L-Gulono-1,4-lactone + Oxygen <=> L-xylo-Hexulonolactone + Hydrogen peroxide (R03184, EC 1.1.3.8). Catalysed by L-gulonolactone oxidase: 105991536. Then: Ascorbate <=> L-xylo-Hexulonolactone (R00647). Non-enzymatic. Alternatively: L-Gulono-1,4-lactone + Oxygen <=> Ascorbate + Hydrogen peroxide (R10053, EC 1.1.3.8). Catalysed by L-gulonolactone oxidase: 105991536.

Further reactions:
- myo-Inositol => D-Glucuronate. myo-Inositol + Oxygen <=> D-Glucuronate + H2O (R01184, EC 1.13.99.1). Catalysed by inositol oxygenase: Miox (105992761).
- UDP-glucuronate => D-Glucuronate. UDP-glucuronate + H2O <=> UDP + D-Glucuronate (R08615, EC 2.4.1.17). Catalysed by glucuronosyltransferase: 105980109, 105980125, 105980211, 105980274, 105980275, 105980276, 105988433, 105988435, Ugt2a1, 105988494, 105988496, 105988497, 105988499, 105988500, 105988501, 105988504, 106002380, 106002475, 106002724.
- D-Glucuronolactone <=> D-Glucarate. D-Glucuronolactone + NAD+ + 2 H2O <=> D-Glucarate + NADH + H+ (R02957, EC 1.2.1.3). Catalysed by aldehyde dehydrogenase (NAD+): Aldh3a2 (105985843), Aldh2 (105990678); aldehyde dehydrogenase family 9 member A1: Aldh9a1 (105989613); aldehyde dehydrogenase family 7 member A1: Aldh7a1 (105985276).
- 2,5-Dioxopentanoate <=> 2-Oxoglutarate. 2,5-Dioxopentanoate + NADP+ + H2O <=> 2-Oxoglutarate + NADPH + H+ (R00264, EC 1.2.1.3). Catalysed by aldehyde dehydrogenase (NAD+): Aldh3a2, Aldh2.

Modules complete in this genome:
- Ascorbate biosynthesis, animals, glucose-1P => ascorbate (M00129)
